Organism: Trifolium pratense
Source: MapMan bin assignment (PLAZA 5.0)

Large subunit (1):
TPR.G11612

Small subunit (2):
TPR.G18713 TPR.G3506

MapMan bin: Amino acid metabolism > biosynthesis > glutamate family > glutamate-derived amino acids > arginine > carbamoyl phosphate synthetase heterodimer
Identifier: 4.1.1.1.2.1
Parent bin: Amino acid metabolism > biosynthesis > glutamate family > glutamate-derived amino acids > arginine
Child terms with annotated genes: Amino acid metabolism > biosynthesis > glutamate family > glutamate-derived amino acids > arginine > carbamoyl phosphate synthetase heterodimer > large subunit (1); Amino acid metabolism > biosynthesis > glutamate family > glutamate-derived amino acids > arginine > carbamoyl phosphate synthetase heterodimer > small subunit (2)
